D-alanine biosynthesis in gamma proteobacterium HTCC2207

Class: Amino-acid biosynthesis. Proteins placed by automatic annotation (unreviewed entries).

Sub-pathway: D-alanine from L-alanine
Step 1 of 1: alanine racemase (EC 5.1.1.1). Genes: alr (GB2207_00300, Q1YQ76)
  L-alanine = D-alanine [RHEA:20249]
